# Protein homeostasis > ubiquitin-proteasome system > ubiquitin-fold protein conjugation > RUB/NEDD8 conjugation (neddylation) > RUB activating E1 heterodimer

Organism: Oryza sativa Kitaake
Source: MapMan bin assignment (PLAZA 5.0)

Protein homeostasis > ubiquitin-proteasome system > ubiquitin-fold protein conjugation > RUB/NEDD8 conjugation (neddylation) > RUB activating E1 heterodimer > large component ECR1 (1):
OsKitaake01g122100

Protein homeostasis > ubiquitin-proteasome system > ubiquitin-fold protein conjugation > RUB/NEDD8 conjugation (neddylation) > RUB activating E1 heterodimer > small component AXR1/AXL (1):
OsKitaake03g393100

Identifier: 19.2.2.3.2
Parent bin: Protein homeostasis > ubiquitin-proteasome system > ubiquitin-fold protein conjugation > RUB/NEDD8 conjugation (neddylation)
Child terms with annotated genes: Protein homeostasis > ubiquitin-proteasome system > ubiquitin-fold protein conjugation > RUB/NEDD8 conjugation (neddylation) > RUB activating E1 heterodimer > large component ECR1 (1); Protein homeostasis > ubiquitin-proteasome system > ubiquitin-fold protein conjugation > RUB/NEDD8 conjugation (neddylation) > RUB activating E1 heterodimer > small component AXR1/AXL (1)
